# Nutrient uptake > sulfur assimilation > sulfate assimilation > adenosine phosphosulfate kinase (APK)

Organism: Fragaria vesca
Source: MapMan bin assignment (PLAZA 5.0)

Genes assigned to this bin (2):
- FvH4_2g04460
- FvH4_1g17660

Identifier: 25.2.1.2
Parent bin: Nutrient uptake > sulfur assimilation > sulfate assimilation
